Organism: Phaeomoniella chlamydospora. Proteins placed by automatic annotation (unreviewed entries).

Sub-pathway: D-glyceraldehyde 3-phosphate and glycerone phosphate from D-glucose
Step 1 of 4: hexokinase (EC 2.7.1.1). Genes: UCRPC4_g06450 (A0A0G2GDL7)
  a D-hexose + ATP = a D-hexose 6-phosphate + ADP + H(+) [RHEA:22740]
  D-fructose + ATP = D-fructose 6-phosphate + ADP + H(+) [RHEA:16125]
Step 2 of 4: glucose-6-phosphate isomerase (EC 5.3.1.9). Genes: pgi (UCRPC4_g05830, A0A0G2E1G1)
  alpha-D-glucose 6-phosphate = beta-D-fructose 6-phosphate [RHEA:11816]
Step 3 of 4: 6-phosphofructokinase (EC 2.7.1.11). Genes: UCRPC4_g01286 (A0A0G2EYB3)
  beta-D-fructose 6-phosphate + ATP = beta-D-fructose 1,6-bisphosphate + ADP + H(+) [RHEA:16109]
Step 4 of 4: fructose-bisphosphate aldolase (EC 4.1.2.13). Genes: UCRPC4_g05972 (A0A0G2E1I7), UCRPC4_g01414 (A0A0G2GTX9)
  beta-D-fructose 1,6-bisphosphate = D-glyceraldehyde 3-phosphate + dihydroxyacetone phosphate [RHEA:14729]

Sub-pathway: D-glyceraldehyde 3-phosphate from glycerone phosphate
Step 1 of 1: triose-phosphate isomerase (EC 5.3.1.1). Genes: UCRPC4_g02755 (A0A0G2EMG0)
  D-glyceraldehyde 3-phosphate = dihydroxyacetone phosphate [RHEA:18585]

Sub-pathway: pyruvate from D-glyceraldehyde 3-phosphate
Step 1 of 5: glyceraldehyde-3-phosphate dehydrogenase (phosphorylating) (EC 1.2.1.12); glyceraldehyde-3-phosphate dehydrogenase (NAD(P)(+)) (phosphorylating) (EC 1.2.1.59). Genes: UCRPC4_g00564 (A0A0G2F0Q6)
  D-glyceraldehyde 3-phosphate + phosphate + NAD(+) = (2R)-3-phospho-glyceroyl phosphate + NADH + H(+) [RHEA:10300]
Step 1 of 5: glyceraldehyde-3-phosphate dehydrogenase (phosphorylating) (EC 1.2.1.12); glyceraldehyde-3-phosphate dehydrogenase (NAD(P)(+)) (phosphorylating) (EC 1.2.1.59). Genes: UCRPC4_g04023 (A0A0G2EDA2)
  D-glyceraldehyde 3-phosphate + phosphate + NAD(+) = (2R)-3-phospho-glyceroyl phosphate + NADH + H(+) [RHEA:10300]
  D-glyceraldehyde 3-phosphate + phosphate + NADP(+) = (2R)-3-phospho-glyceroyl phosphate + NADPH + H(+) [RHEA:10296]
Step 3 of 5: phosphoglycerate mutase (2,3-diphosphoglycerate-dependent) (EC 5.4.2.11); phosphoglycerate mutase (2,3-diphosphoglycerate-independent) (EC 5.4.2.12). Genes: UCRPC4_g02968 (A0A0G2GHX8)
  (2R)-2-phosphoglycerate = (2R)-3-phosphoglycerate [RHEA:15901]
Step 4 of 5: phosphopyruvate hydratase (EC 4.2.1.11). Genes: UCRPC4_g05205 (A0A0G2E4R1)
  (2R)-2-phosphoglycerate = phosphoenolpyruvate + H2O [RHEA:10164]
Step 5 of 5: pyruvate kinase (EC 2.7.1.40). Genes: UCRPC4_g05203 (A0A0G2GMB4)
  pyruvate + ATP = phosphoenolpyruvate + ADP + H(+) [RHEA:18157]

Not placed at a step:
Other members. Genes: UCRPC4_g06611 (A0A0G2FSL9), UCRPC4_g05103 (A0A0G2G2P6), UCRPC4_g02995 (A0A0G2H2H9)

Pathway: glycolysis (carbohydrate degradation) in Phaeomoniella chlamydospora.
